One subsystem of EMBL GEMs Bordetella avium 197N, a genome-scale metabolic model of Bordetella avium 197N: 43 reactions and 28 genes.
The model file names no subsystems; reactions are grouped by the subsystem or pathway that their identifiers have in BiGG, VMH, KEGG or MetaCyc, so a group may be only a fragment of its pathway.

reaction | equation | compartment | EC | gene rule | PMID
3-deoxy -D-manno-octulosonic -acid 8-phosphate synthase | D-Arabinose 5-phosphate + H2O + Phosphoenolpyruvate -> 3-Deoxy-D-manno-octulosonate 8-phosphate + Phosphate | cytosol | 2.5.1.55 | kdsA | -
3-deoxy-manno-octulosonate-8-phosphatase | H2O + 3-Deoxy-D-manno-octulosonate 8-phosphate -> 3-Deoxy-D-manno-2-octulosonate + Phosphate | cytosol | 3.1.3.45 | WP_039051569.1 | -
3-deoxy-manno-octulosonate cytidylyltransferase | CTP + 3-Deoxy-D-manno-2-octulosonate -> CMP-3-deoxy-D-manno-octulosonate + Diphosphate | cytosol | 2.7.7.38 | WP_012417768.1 | -
3-deoxy-D-manno-octulosonic acid transferase | CMP-3-deoxy-D-manno-octulosonate + 2,3,2'3'-Tetrakis(beta-hydroxymyristoyl)-D-glucosaminyl-1,6-beta-D-glucosamine 1,4'-bisphosphate -> CMP + H+ + KDO-lipid IV(A) | cytosol | 2.4.99.12 | WP_039051840.1 | -
3-deoxy-D-manno-octulosonic acid transferase | CMP-3-deoxy-D-manno-octulosonate + KDO-lipid IV(A) -> CMP + H+ + KDO(2)-lipid IV(A) | cytosol | 2.4.99.13 | WP_039051840.1 | -
Endotoxin Synthesis (lauroyl transferase) | Dodecanoyl-ACP (n-C12:0ACP) + KDO(2)-lipid IV(A) -> Acyl carrier protein + KDO(2)-lipid IV(A) with laurate | cytosol | 2.3.1.241 | U0029_RS16360 or U0029_RS16355 | -
UDP-N-acetylglucosamine acyltransferase | (R)-3-Hydroxytetradecanoyl-[acyl-carrier protein] + UDP-N-acetyl-D-glucosamine <-> Acyl carrier protein + UDP-3-O-(3-hydroxytetradecanoyl)-N-acetylglucosamine | cytosol | 2.3.1.129 | lpxA or (acpP and lpxA) | -
UDP-3-O-acetylglucosamine deacetylase | H2O + UDP-3-O-(3-hydroxytetradecanoyl)-N-acetylglucosamine -> Acetate + UDP-3-O-(3-hydroxytetradecanoyl)-D-glucosamine | cytosol | 3.5.1.108 | lpxC | -
UDP-3-O-(3-hydroxymyristoyl)glucosamine acyltransferase | (R)-3-Hydroxytetradecanoyl-[acyl-carrier protein] + UDP-3-O-(3-hydroxytetradecanoyl)-D-glucosamine -> Acyl carrier protein + H+ + UDP-2,3-bis(3-hydroxytetradecanoyl)glucosamine | cytosol | 2.3.1.191 | lpxD or U0029_RS01685 | -
Lipid A disaccaride synthase | 2,3-Bis(3-hydroxytetradecanoyl)-beta-D-glucosaminyl 1-phosphate + UDP-2,3-bis(3-hydroxytetradecanoyl)glucosamine -> H+ + Lipid A Disaccharide + UDP | cytosol | 2.4.1.182 | lpxB | -
Tetraacyldisaccharide 4'kinase | ATP + Lipid A Disaccharide -> ADP + H+ + 2,3,2'3'-Tetrakis(beta-hydroxymyristoyl)-D-glucosaminyl-1,6-beta-D-glucosamine 1,4'-bisphosphate | cytosol | 2.7.1.130 | lpxK | -
UDP-sugar hydrolase | H2O + UDP-2,3-bis(3-hydroxytetradecanoyl)glucosamine -> 2 H+ + 2,3-Bis(3-hydroxytetradecanoyl)-beta-D-glucosaminyl 1-phosphate + UMP | cytosol | 3.6.1.54 | U0029_RS04620 | -
Endotoxin Synthesis (myristoyl transferase) | KDO(2)-lipid IV(A) with laurate + Myristoyl-ACP (n-C14:0ACP) -> Acyl carrier protein + KDO(2)-lipid (A) | cytosol | 2.3.1.243 | - | -
Heptosyltransferase I (LPS core synthesis) | ADP-L-glycero-D-manno-heptose + KDO(2)-lipid (A) -> ADP + H+ + Heptosyl-kdo2-lipidA | cytosol | 2.4 | waaC | -
Heptosyltransferase II (LPS core synthesis) | ADP-L-glycero-D-manno-heptose + Heptosyl-kdo2-lipidA -> ADP + H+ + Heptosyl-heptosyl-kdo2-lipidA | cytosol | 2 | U0029_RS06655 | -
Glucosyltransferase (LPS core synthesis) (glucosyl-(1->4Hep1)-heptosyl-(1->3)-heptosyl-(1->5)-kdo2-lipidA) | Heptosyl-heptosyl-kdo2-lipidA + UDPglucose -> H+ + UDP + Glucosyl-heptosyl-heptosyl-kdo2-lipidA | cytosol | - | WP_012417897.1 | -
Heptosyltransferase (LPS core synthesis) (heptosyl-(1->3Hep2)-glucosyl-(1->4Hep1)-heptosyl-(1->3)-heptosyl-(1->5)-kdo2-lipidA) | ADP-L-glycero-D-manno-heptose + Glucosyl-heptosyl-heptosyl-kdo2-lipidA -> ADP + H+ + Heptosyl-glucosyl-heptosyl-heptosyl-kdo2-lipidA | cytosol | - | - | -
Geobacter metallireucens modelified lipid A transport via ABC system (periplasm) | ATP [cytosol] + H2O [cytosol] + Heptosyl-glucosyl-heptosyl-heptosyl-kdo2-lipidA [cytosol] -> ADP [cytosol] + H+ [cytosol] + Phosphate [cytosol] + Heptosyl-glucosyl-heptosyl-heptosyl-kdo2-lipidA [periplasm] | several | - | WP_012416916.1 | -
4-amino-4-deoxy-L-arabinotransferase (LPS lipid A modification, periplasmic face of membrane)) | Undecaprenyl phosphate-4-amino-4-deoxy-L-arabinose + Heptosyl-glucosyl-heptosyl-heptosyl-kdo2-lipidA -> Undecaprenyl phosphate + 4-Amino-4-deoxy-L-arabinose modified core oligosaccharide lipid A (G. metallireducens, variant 1) | periplasm | - | U0029_RS02450 | -
G. metallireducens core lipid A transport via ABC system (periplasm to extracellular) | ATP [cytosol] + H2O [cytosol] + 4-Amino-4-deoxy-L-arabinose modified core oligosaccharide lipid A (G. metallireducens, variant 1) [periplasm] -> ADP [cytosol] + H+ [cytosol] + Phosphate [cytosol] + 4-Amino-4-deoxy-L-arabinose modified core oligosaccharide lipid A (G. metallireducens, variant 1) [extracellular space] | several | - | - | -
Undecaprenyl phosphate transport (cytoplasm to periplasm) | Undecaprenyl phosphate [periplasm] -> Undecaprenyl phosphate [cytosol] | several | - | - | -
Galactosyltransferase LPS O antigen biosynthesis | Undecaprenyl phosphate + UDPgalactose -> UMP + Undecaprenyl-diphosphate-galactose | cytosol | - | - | -
Rhamnosyl transferase LPS O antigen biosynthesis | DTDP-L-rhamnose + Undecaprenyl-diphosphate-galactose -> DTDP + H+ + Undecaprenyl-diphosphate-galactose-rhamnose | cytosol | - | - | -
Mannosyl transferase LPS O antigen biosynthesis | GDP-D-mannose + Undecaprenyl-diphosphate-galactose-rhamnose -> GDP + H+ + Undecaprenyl-diphosphate-galactose-rhamnose-mannose | cytosol | - | - | -
Abequosyl transferase LPS O antigen biosynthesis | Undecaprenyl-diphosphate-galactose-rhamnose-mannose + CDP-abequose -> CDP + H+ + Undecaprenyl diphosphate galactose-rhamnose-mannose-abequose | cytosol | - | - | -
Lipid A transport via ABC system (periplasm) | ATP [cytosol] + H2O [cytosol] + KDO(2)-lipid (A) [cytosol] -> ADP [cytosol] + H+ [cytosol] + Phosphate [cytosol] + KDO(2)-lipid (A) [periplasm] | several | - | WP_012416916.1 or msbA | -
Lipid A transport via ABC system (periplasm to extracellular) | ATP [cytosol] + H2O [cytosol] + KDO(2)-lipid (A) [periplasm] -> ADP [cytosol] + H+ [cytosol] + Phosphate [cytosol] + KDO(2)-lipid (A) [extracellular space] | several | - | - | -
Lipid A:hexadecanoate transferase (n-C16:0) (extracellular membrane) | H+ + Hexadecanoate (n-C16:0) + KDO(2)-lipid (A) -> H2O + Hepta-acylated KDO(2)-lipid (A) | extracellular space | - | pagP | -
Phosphoethanolamine transferase (c-C16:1) | KDO(2)-lipid (A) + Phosphatidylethanolamine (dioctadec-11-enoyl, n-C18:1) -> 1,2-Diacyl-sn-glycerol (dioctadec-11-enoyl, n-C18:1) + Phosphoethanolamine KDO(2)-lipid (A) | periplasm | - | WP_012416164.1 | -
Phosphoethanolamine lipid A transport via vector (periplasm to extracellular) | Phosphoethanolamine KDO(2)-lipid (A) [periplasm] -> Phosphoethanolamine KDO(2)-lipid (A) [extracellular space] | several | - | - | -
Endotoxin Synthesis (palmitoleoyl ACP) | Cis-hexadec-9-enoyl-[acyl-carrier protein] (n-C16:1) + KDO(2)-lipid IV(A) -> Acyl carrier protein + KDO(2)-lipid IV(A) with palmitoleoyl | cytosol | - | U0029_RS16360 | -
Endotoxin Synthesis (myristoyl transferase) | KDO(2)-lipid IV(A) with palmitoleoyl + Myristoyl-ACP (n-C14:0ACP) -> Acyl carrier protein + Cold adapted KDO(2)-lipid (A) | cytosol | - | - | -
Lipid (cold) A transport via ABC system (periplasm) | ATP [cytosol] + H2O [cytosol] + Cold adapted KDO(2)-lipid (A) [cytosol] -> ADP [cytosol] + H+ [cytosol] + Phosphate [cytosol] + Cold adapted KDO(2)-lipid (A) [periplasm] | several | - | msbA | -
Cold lipid A transport via vector (periplasm to extracellular) | Cold adapted KDO(2)-lipid (A) [periplasm] -> Cold adapted KDO(2)-lipid (A) [extracellular space] | several | - | - | -
Core oligosaccharide lipid A:hexadecanoate transferase (n-C16:0) (extracellular membrane) | Core oligosaccharide lipid A + H+ + Hexadecanoate (n-C16:0) -> H2O + Hepta-acylated core oligosaccharide lipid A (E. coli) | extracellular space | - | pagP | -
Sedoheptulose 7-phosphate isomerase | Sedoheptulose 7-phosphate -> D-Glycero-D-manno-heptose 7-phosphate | cytosol | 5.3.1.28 | WP_012416838.1 or WP_086935842.1 | -
D-glycero-D-manno-heptose 7-phosphate kinase | ATP + D-Glycero-D-manno-heptose 7-phosphate -> ADP + D-Glycero-D-manno-heptose 1,7-bisphosphate + H+ | cytosol | - | WP_012417039.1 or WP_012418711.1 | -
D-glycero-D-manno-heptose 1,7-bisphosphate phosphatase | D-Glycero-D-manno-heptose 1,7-bisphosphate + H2O -> D-Glycero-D-manno-heptose 1-phosphate + Phosphate | cytosol | - | - | -
D-glycero-D-manno-hepose 1-phosphate adenyltransferase | ATP + D-Glycero-D-manno-heptose 1-phosphate + H+ -> ADP-D-glycero-D-manno-heptose + Diphosphate | cytosol | 2.7.7.70 | WP_012417039.1 or WP_012418711.1 | -
ADP-D-glycero-D-manno-heptose epimerase | ADP-D-glycero-D-manno-heptose -> ADP-L-glycero-D-manno-heptose | cytosol | 5.1.3.20 | rfaD | -
UDP-glucuronate C-4'' decarboxylase | NAD+ + UDP-D-glucuronate -> CO2 + NADH + UDP-4-keto-pyranose | cytosol | 1.1.1.305 | - | -
UDP-4''-ketopentose:UDP-4-amino-4-deoxy-L-arabinose aminotransferase | L-Glutamate + UDP-4-keto-pyranose <-> 2-Oxoglutarate + Uridine 5''-diphospho-{beta}-4-deoxy-4-amino-L-arabinose | cytosol | 2.6.1.87 | U0029_RS16670 | -
Transport (cytoplasm to periplasm) | Undecaprenyl phosphate-4-amino-4-deoxy-L-arabinose [cytosol] -> Undecaprenyl phosphate-4-amino-4-deoxy-L-arabinose [periplasm] | several | - | - | -

Subsystem: Lipopolysaccharide Biosynthesis / Recycling